Organism: Amycolatopsis saalfeldensis. Proteins placed by automatic annotation (unreviewed entries).

Member: enoyl-[acyl-carrier-protein] reductase (NADH) (EC 1.3.1.9). Genes: SAMN04489732_102179 (A0A1H8SM23)
  a 2,3-saturated acyl-[ACP] + NAD(+) = a (2E)-enoyl-[ACP] + NADH + H(+) [RHEA:10240]

Pathway: mycolic acid biosynthesis (lipid metabolism) in Amycolatopsis saalfeldensis.
